A KEGG organism pathway
Organism: Fervidibacillus halotolerans (Prokaryotes > Bacteria > Bacilli > Fervidibacillus)
Derived from the reference map by orthology, which does not show that the pathway is active here.
Only part of this genome's gene assignments is listed here.

## Reactions
L-Glutamate <=> Ammonia + 2-Oxoglutarate. L-Glutamate + NAD+ + H2O <=> 2-Oxoglutarate + Ammonia + NADH + H+ (R00243, EC 1.4.1.2). Catalysed by glutamate dehydrogenase: OE105_06720.
L-Glutamate <=> Ammonia + 2-Oxoglutarate. L-Glutamate + NADP+ + H2O <=> 2-Oxoglutarate + Ammonia + NADPH + H+ (R00248, EC 1.4.1.13). Catalysed by glutamate synthase (NADPH) large chain: gltB (OE105_02275).
L-Glutamine + 2-Oxoglutarate => L-Glutamate. 2 L-Glutamate + NADP+ <=> L-Glutamine + 2-Oxoglutarate + NADPH + H+ (R00114, EC 1.4.1.13). Catalysed by glutamate synthase (NADPH) large chain: gltB.
L-Glutamate => L-Glutamine. ATP + L-Glutamate + Ammonia <=> ADP + Orthophosphate + L-Glutamine (R00253, EC 6.3.1.2). Catalysed by glutamine synthetase: glnA (OE105_05215).
L-Glutamine => Ammonia + L-Glutamate. L-Glutamine + H2O <=> L-Glutamate + Ammonia (R00256, EC 3.5.1.2). Catalysed by glutaminase: glsA (OE105_03770).
L-Glutamine => D-Glucosamine 6-phosphate. L-Glutamine + D-Fructose 6-phosphate <=> L-Glutamate + D-Glucosamine 6-phosphate (R00768, EC 2.6.1.16). Catalysed by glutamine---fructose-6-phosphate transaminase (isomerizing): glmS (OE105_13120).
(S)-1-Pyrroline-5-carboxylate <=> L-Glutamate. (S)-1-Pyrroline-5-carboxylate + NAD+ + 2 H2O <=> L-Glutamate + NADH + H+ (R00707, EC 1.2.1.88). Catalysed by 1-pyrroline-5-carboxylate dehydrogenase: pruA (OE105_00180).
(S)-1-Pyrroline-5-carboxylate <=> L-Glutamate. (S)-1-Pyrroline-5-carboxylate + NADP+ + 2 H2O <=> L-Glutamate + NADPH + H+ (R00708, EC 1.2.1.88). Catalysed by 1-pyrroline-5-carboxylate dehydrogenase: pruA.
Pyruvate => L-Alanine. L-Alanine + NAD+ + H2O <=> Pyruvate + Ammonia + NADH + H+ (R00396, EC 1.4.1.1). Catalysed by alanine dehydrogenase: ald (OE105_08595).
L-Aspartate <=> L-Asparagine. ATP + L-Aspartate + L-Glutamine + H2O <=> AMP + Diphosphate + L-Asparagine + L-Glutamate (R00578, EC 6.3.5.4). Catalysed by asparagine synthase (glutamine-hydrolysing): asnB (OE105_09120).
N6-(1,2-Dicarboxyethyl)-AMP => Fumarate. N6-(1,2-Dicarboxyethyl)-AMP <=> Fumarate + AMP (R01083, EC 4.3.2.2). Catalysed by adenylosuccinate lyase: purB (OE105_00125).

The pathway described above: Alanine, aspartate and glutamate metabolism - Fervidibacillus halotolerans
KEGG pathway fhl00250
Class: Metabolism > Amino acid metabolism
